IMP biosynthesis via de novo pathway in Fulvimarina manganoxydans

Class: Purine metabolism. Proteins placed by automatic annotation (unreviewed entries).

Sub-pathway: IMP from 5-formamido-1-(5-phospho-D-ribosyl)imidazole-4-carboxamide
Step 1 of 1: IMP cyclohydrolase (EC 3.5.4.10); phosphoribosylaminoimidazolecarboxamide formyltransferase (EC 2.1.2.3). Genes: purH (SAMN06297251_12366, A0A1W2EBX4)
  IMP + H2O = 5-formamido-1-(5-phospho-D-ribosyl)imidazole-4-carboxamide [RHEA:18445]
  (6R)-10-formyltetrahydrofolate + 5-amino-1-(5-phospho-beta-D-ribosyl)imidazole-4-carboxamide = 5-formamido-1-(5-phospho-D-ribosyl)imidazole-4-carboxamide + (6S)-5,6,7,8-tetrahydrofolate [RHEA:22192]

Sub-pathway: N(1)-(5-phospho-D-ribosyl)glycinamide from 5-phospho-alpha-D-ribose 1-diphosphate
Step 1 of 2: amidophosphoribosyltransferase (EC 2.4.2.14). Genes: purF (SAMN06297251_10344, A0A1W1ZQY8)
  5-phospho-beta-D-ribosylamine + L-glutamate + diphosphate = 5-phospho-alpha-D-ribose 1-diphosphate + L-glutamine + H2O [RHEA:14905]
Step 2 of 2: phosphoribosylamine--glycine ligase (EC 6.3.4.13). Genes: purD (SAMN06297251_10998, A0A1W2CDC4)
  5-phospho-beta-D-ribosylamine + glycine + ATP = N(1)-(5-phospho-beta-D-ribosyl)glycinamide + ADP + phosphate + H(+) [RHEA:17453]

Sub-pathway: N(2)-formyl-N(1)-(5-phospho-D-ribosyl)glycinamide from N(1)-(5-phospho-D-ribosyl)glycinamide (10-formyl THF route)
Step 1 of 1: phosphoribosylglycinamide formyltransferase 1 (EC 2.1.2.2). Genes: purN (SAMN06297251_103135, A0A1W1ZUA5)
  N(1)-(5-phospho-beta-D-ribosyl)glycinamide + (6R)-10-formyltetrahydrofolate = N(2)-formyl-N(1)-(5-phospho-beta-D-ribosyl)glycinamide + (6S)-5,6,7,8-tetrahydrofolate + H(+) [RHEA:15053]

Sub-pathway: 5-amino-1-(5-phospho-D-ribosyl)imidazole from N(2)-formyl-N(1)-(5-phospho-D-ribosyl)glycinamide
Step 1 of 2: phosphoribosylformylglycinamidine synthase (EC 6.3.5.3). Genes: purL (SAMN06297251_101257, A0A1W1YGQ5), purS (SAMN06297251_1176, A0A1W2DQL8)
  N(2)-formyl-N(1)-(5-phospho-beta-D-ribosyl)glycinamide + L-glutamine + ATP + H2O = 2-formamido-N(1)-(5-O-phospho-beta-D-ribosyl)acetamidine + L-glutamate + ADP + phosphate + H(+) [RHEA:17129]
Step 1 of 2: phosphoribosylformylglycinamidine synthase (EC 6.3.5.3); glutaminase (EC 3.5.1.2). Genes: purQ (SAMN06297251_1178, A0A1W2DQK2)
  N(2)-formyl-N(1)-(5-phospho-beta-D-ribosyl)glycinamide + L-glutamine + ATP + H2O = 2-formamido-N(1)-(5-O-phospho-beta-D-ribosyl)acetamidine + L-glutamate + ADP + phosphate + H(+) [RHEA:17129]
  L-glutamine + H2O = L-glutamate + NH4(+) [RHEA:15889]
Step 2 of 2: phosphoribosylformylglycinamidine cyclo-ligase (EC 6.3.3.1). Genes: purM (SAMN06297251_103136, A0A1W1ZV28)
  2-formamido-N(1)-(5-O-phospho-beta-D-ribosyl)acetamidine + ATP = 5-amino-1-(5-phospho-beta-D-ribosyl)imidazole + ADP + phosphate + H(+) [RHEA:23032]

Sub-pathway: 5-amino-1-(5-phospho-D-ribosyl)imidazole-4-carboxylate from 5-amino-1-(5-phospho-D-ribosyl)imidazole (N5-CAIR route)
Step 1 of 2: 5-(carboxyamino)imidazole ribonucleotide synthase (EC 6.3.4.18). Genes: purK (SAMN06297251_11958, A0A1W2DZH4)
  5-amino-1-(5-phospho-beta-D-ribosyl)imidazole + hydrogencarbonate + ATP = 5-carboxyamino-1-(5-phospho-D-ribosyl)imidazole + ADP + phosphate + 2 H(+) [RHEA:19317]
Step 2 of 2: 5-(carboxyamino)imidazole ribonucleotide mutase (EC 5.4.99.18). Genes: purE (SAMN06297251_11959, A0A1W2E1I9)
  5-carboxyamino-1-(5-phospho-D-ribosyl)imidazole + H(+) = 5-amino-1-(5-phospho-D-ribosyl)imidazole-4-carboxylate [RHEA:13193]

Sub-pathway: 5-amino-1-(5-phospho-D-ribosyl)imidazole-4-carboxamide from 5-amino-1-(5-phospho-D-ribosyl)imidazole-4-carboxylate
Step 1 of 2: phosphoribosylaminoimidazolesuccinocarboxamide synthase (EC 6.3.2.6). Genes: purC (SAMN06297251_1175, A0A1W2DRP7)
  5-amino-1-(5-phospho-D-ribosyl)imidazole-4-carboxylate + L-aspartate + ATP = (2S)-2-[5-amino-1-(5-phospho-beta-D-ribosyl)imidazole-4-carboxamido]succinate + ADP + phosphate + 2 H(+) [RHEA:22628]
Step 2 of 2: adenylosuccinate lyase (EC 4.3.2.2). Genes: SAMN06297251_105210 (A0A1W2B034)
  N(6)-(1,2-dicarboxyethyl)-AMP = fumarate + AMP [RHEA:16853]
  (2S)-2-[5-amino-1-(5-phospho-beta-D-ribosyl)imidazole-4-carboxamido]succinate = 5-amino-1-(5-phospho-beta-D-ribosyl)imidazole-4-carboxamide + fumarate [RHEA:23920]

Sub-pathway: formate from 10-formyl-5,6,7,8-tetrahydrofolate
Step 1 of 1: formyltetrahydrofolate deformylase (EC 3.5.1.10). Genes: purU (SAMN06297251_11591, A0A1W2DJ31)
  (6R)-10-formyltetrahydrofolate + H2O = (6S)-5,6,7,8-tetrahydrofolate + formate + H(+) [RHEA:19833]
